Pathway: Virion - Hepatitis viruses - Monomorium pharaonis (pharaoh ant)
KEGG pathway mpha03272
Organism: Monomorium pharaonis (pharaoh ant) (Eukaryotes > Animals > Insects > Hymenoptera)
The steps and any description are KEGG's general ones. This genome's genes are matched to them by orthology.
Class: Genetic Information Processing > Information processing in viruses

Genes
- Egfr (105828088): epidermal growth factor receptor [K04361; EC 2.7.10.1]
- 105829935: sensory neuron membrane protein 1 [K13885]
- 105830956: protein croquemort isoform X1 [K13885]
- 105832961: scavenger receptor class B member 1 [K13885]
- dsb (105833520): scavenger receptor class B member 1 [K13885]
- 105837159: protein peste isoform X1 [K13885]
- emp (105839216): scavenger receptor class B member 1 [K13885]
- 105839383: scavenger receptor class B member 1 isoform X1 [K13885]
- 118644161: protein peste-like isoform X1 [K13885]
- 105834314: CD82 antigen [K06508]
- Lamp1 (105840970): lysosome-associated membrane glycoprotein 1 [K06528]
- 105835192: venom dipeptidyl peptidase 4 isoform X2 [K01278; EC 3.4.14.5]
- 105835356: venom dipeptidyl peptidase 4 isoform X3 [K01278; EC 3.4.14.5]
- ALiX (105832877): programmed cell death 6-interacting protein [K12200]
- Ist1 (105831314): IST1 homolog [K19476]
- Chmp1 (105834053): charged multivesicular body protein 1b [K12197]
- 105834014: charged multivesicular body protein 4c isoform X1 [K12194]
- shrb (105835170): charged multivesicular body protein 4b [K12194]
- 105830983: charged multivesicular body protein 7 [K15053]
- Vps4 (105832709): vacuolar protein sorting-associated protein 4A [K12196]
- 105834760: CD63 antigen [K06497]
- 105834770: CD63 antigen [K06497]
- 105837161: CD63 antigen [K06497]
- 105839666: CD63 antigen [K06497]
- 105839667: CD63 antigen [K06497]
- 105840298: CD151 antigen [K06497]
- 105840303: 23 kDa integral membrane protein [K06497]
- 118646188: CD63 antigen-like [K06497]
- TSG101 (105838443): tumor susceptibility gene 101 protein [K12183]
